Organism: Pseudonocardia asaccharolytica DSM 44247 = NBRC 16224. Proteins placed by automatic annotation (unreviewed entries).

Sub-pathway: protein N(6)-(lipoyl)lysine from octanoyl-[acyl-carrier-protein]
Step 1 of 2: lipoyl(octanoyl) transferase (EC 2.3.1.181). Genes: lipB (PA7_23090, A0A511D0Z0)
  octanoyl-[ACP] + L-lysyl-[protein] = N(6)-octanoyl-L-lysyl-[protein] + holo-[ACP] + H(+) [RHEA:17665]
Step 2 of 2: lipoyl synthase (EC 2.8.1.8). Genes: lipA (PA7_23120, A0A511D101)
  [[Fe-S] cluster scaffold protein carrying a second [4Fe-4S](2+) cluster] + N(6)-octanoyl-L-lysyl-[protein] + 2 oxidized [2Fe-2S]-[ferredoxin] + 2 S-adenosyl-L-methionine + 4 H(+) = [[Fe-S] cluster scaffold protein] + N(6)-[(R)-dihydrolipoyl]-L-lysyl-[protein] + 4 Fe(3+) + 2 hydrogen sulfide + 2 5'-deoxyadenosine + 2 L-methionine + 2 reduced [2Fe-2S]-[ferredoxin] [RHEA:16585]

Pathway: protein lipoylation via endogenous pathway (protein modification) in Pseudonocardia asaccharolytica DSM 44247 = NBRC 16224.
